L-phenylalanine degradation in Bradyrhizobium neotropicale

Class: Amino-acid degradation. Proteins placed by automatic annotation (unreviewed entries).

Sub-pathway: acetoacetate and fumarate from L-phenylalanine
Step 4 of 6: homogentisate 1,2-dioxygenase (EC 1.13.11.5). Genes: hmgA (AXW67_31355, A0A176YLE5)
  homogentisate + O2 = 4-maleylacetoacetate + H(+) [RHEA:15449]

Not placed at a step:
Other members. Genes: AXW67_31350 (A0A176YL12)
